Cell division > peroxisome de novo formation > PEX3-recruiting component PEX16
Oryza sativa Japonica Group, MapMan bin assignment (MapMan store resource 541)

Identifier: 13.7.3
Parent bin: Cell division > peroxisome de novo formation

Genes assigned to this bin (1):
- LOC4328136 (peroxisome biogenesis protein 16)
